MapMan bin: Secondary metabolism > terpenoids > carotenoid biosynthesis > carotenes > lycopene beta cyclase (LCY-b)
Species: Solanum lycopersicum
Database: MapMan bin assignment (PLAZA 5.0)
Identifier: 9.1.6.1.6
Parent bin: Secondary metabolism > terpenoids > carotenoid biosynthesis > carotenes

Genes assigned to this bin (3):
- LCY1 (lycopene beta-cyclase)
- LOC101267662 (lycopene beta cyclase, chloroplastic)
- NSY (lycopene beta-cyclase, chromoplastic)
